Pathway: Butanoate metabolism - Opisthocomus hoazin (hoatzin)
KEGG pathway oha00650
Organism: Opisthocomus hoazin (hoatzin) (Eukaryotes > Animals > Birds > other Neoaves)
The steps and any description are KEGG's general ones. This genome's genes are matched to them by orthology.
Class: Metabolism > Carbohydrate metabolism

## GABA (gamma-Aminobutyrate) shunt (module M00027, complete in this genome)
1. L-Glutamate => 4-Aminobutanoate. L-Glutamate <=> 4-Aminobutanoate + CO2 (R00261, EC 4.1.1.15). Catalysed by glutamate decarboxylase: GAD1 (104329038), GAD2 (104339303).
2. 4-Aminobutanoate <=> Succinate semialdehyde. 4-Aminobutanoate + 2-Oxoglutarate <=> Succinate semialdehyde + L-Glutamate (R01648, EC 2.6.1.19). Catalysed by 4-aminobutyrate aminotransferase / (S)-3-amino-2-methylpropionate transaminase: ABAT (104330991).
3. Succinate semialdehyde => Succinate. Succinate semialdehyde + NAD+ + H2O <=> Succinate + NADH + H+ (R00713, EC 1.2.1.24). Catalysed by succinate-semialdehyde dehydrogenase: ALDH5A1 (104335530).

## Ketone body biosynthesis, acetyl-CoA => acetoacetate/3-hydroxybutyrate/acetone (module M00088, partly present)
1. Acetyl-CoA <=> Acetoacetyl-CoA. 2 Acetyl-CoA <=> CoA + Acetoacetyl-CoA (R00238, EC 2.3.1.9). Catalysed by acetyl-CoA C-acetyltransferase: ACAT1 (104333069), ACAT2 (104334702).
2. Acetoacetyl-CoA + Acetyl-CoA => (S)-3-Hydroxy-3-methylglutaryl-CoA. (S)-3-Hydroxy-3-methylglutaryl-CoA + CoA <=> Acetyl-CoA + H2O + Acetoacetyl-CoA (R01978, EC 2.3.3.10). Catalysed by hydroxymethylglutaryl-CoA synthase: HMGCS2 (104333722), HMGCS1 (104337695).
3. (S)-3-Hydroxy-3-methylglutaryl-CoA => Acetoacetate + Acetyl-CoA. (S)-3-Hydroxy-3-methylglutaryl-CoA <=> Acetyl-CoA + Acetoacetate (R01360, EC 4.1.3.4). Catalysed by hydroxymethylglutaryl-CoA lyase: HMGCL (104326307), HMGCLL1 (104336508).
4. Acetoacetate <=> (R)-3-Hydroxybutanoate. (R)-3-Hydroxybutanoate + NAD+ <=> Acetoacetate + NADH + H+ (R01361, EC 1.1.1.30). Catalysed by 3-hydroxybutyrate dehydrogenase: BDH1 (104338754), 104338768.
5. From the product of step 3: Acetoacetate => Acetone. Reaction R01366. No gene is listed for this step.

## Further reactions
Acetoacetate <=> Acetoacetyl-CoA. Succinyl-CoA + Acetoacetate <=> Succinate + Acetoacetyl-CoA (R00410, EC 2.8.3.5). Catalysed by 3-oxoacid CoA-transferase: OXCT1 (104337765).
Acetoacetate => Acetoacetyl-CoA. ATP + Acetoacetate + CoA <=> AMP + Diphosphate + Acetoacetyl-CoA (R01357, EC 6.2.1.16). Catalysed by acetoacetyl-CoA synthetase: AACS (104327598).
Butanoyl-CoA => Crotonoyl-CoA. Butanoyl-CoA + FAD <=> FADH2 + Crotonoyl-CoA (R01175, EC 1.3.8.1). Catalysed by butyryl-CoA dehydrogenase: ACADS (104331440).
Crotonoyl-CoA <=> (S)-3-Hydroxybutanoyl-CoA. (S)-3-Hydroxybutanoyl-CoA <=> Crotonoyl-CoA + H2O (R03026, EC 4.2.1.17). Catalysed by enoyl-CoA hydratase / 3-hydroxyacyl-CoA dehydrogenase / 3,2-trans-enoyl-CoA isomerase: EHHADH (104335115); enoyl-CoA hydratase / long-chain 3-hydroxyacyl-CoA dehydrogenase: HADHA (104337467).
(S)-3-Hydroxybutanoyl-CoA <=> Acetoacetyl-CoA. (S)-3-Hydroxybutanoyl-CoA + NAD+ <=> Acetoacetyl-CoA + NADH + H+ (R01975, EC 1.1.1.35). Catalysed by 3-hydroxyacyl-CoA dehydrogenase: HADH (104327261); enoyl-CoA hydratase / 3-hydroxyacyl-CoA dehydrogenase / 3,2-trans-enoyl-CoA isomerase: EHHADH.
2-Oxoglutarate => 2-Hydroxyglutarate. 2-Hydroxyglutarate + FAD <=> 2-Oxoglutarate + FADH2 (R03534, EC 1.1.99.2). Catalysed by 2-hydroxyglutarate dehydrogenase: L2HGDH (104327784).

## Other genes on the map
104333666: acyl-coenzyme
104333667: acyl-coenzyme
104333668: acyl-coenzyme
104333669: acyl-coenzyme

## Modules complete in this genome
GABA (gamma-Aminobutyrate) shunt (M00027)
